# Lysine degradation - Candidatus Nitricoxidivorans perseverans
KEGG pathway npv00310
Organism: Candidatus Nitricoxidivorans perseverans (Prokaryotes > Bacteria > Betaproteobacteria > Nitricoxidivorans)
Projected from a reference pathway through KEGG orthologs, so not all of it need apply to this organism.
Class: Metabolism > Amino acid metabolism

Reactions:
* 5-Oxopentanoate <=> Glutarate. 5-Oxopentanoate + NAD+ + H2O <=> Glutarate + NADH + H+ (R02401, EC 1.2.1.20). Catalysed by succinate-semialdehyde dehydrogenase / glutarate-semialdehyde dehydrogenase: OHM77_09635.
* [Dihydrolipoyllysine-residue succinyltransferase] S-glutaryldihydrolipoyllysine => Glutaryl-CoA. Glutaryl-CoA + Enzyme N6-(dihydrolipoyl)lysine <=> CoA + [Dihydrolipoyllysine-residue succinyltransferase] S-glutaryldihydrolipoyllysine (R02571, EC 2.3.1.61). Catalysed by 2-oxoglutarate dehydrogenase E2 component (dihydrolipoamide succinyltransferase): odhB (OHM77_04205).
* Enzyme N6-(dihydrolipoyl)lysine => Enzyme N6-(lipoyl)lysine. Enzyme N6-(dihydrolipoyl)lysine + NAD+ <=> Enzyme N6-(lipoyl)lysine + NADH + H+ (R07618, EC 1.8.1.4). Catalysed by dihydrolipoyl dehydrogenase: lpdA (OHM77_04200).
* D-Lysine <=> 6-Amino-2-oxohexanoate. D-Lysine + 2-Oxo acid <=> 6-Amino-2-oxohexanoate + D-Amino acid (R02851, EC 2.6.1.21). Catalysed by D-alanine transaminase: OHM77_09550.
